L-isoleucine biosynthesis in Marixanthomonas ophiurae

Class: Amino-acid biosynthesis. Proteins placed by automatic annotation (unreviewed entries).

Sub-pathway: L-isoleucine from 2-oxobutanoate
Step 4 of 4: branched-chain-amino-acid transaminase (EC 2.6.1.42). Genes: DZ858_08070 (A0A3E1QCZ9)
  L-valine + 2-oxoglutarate = 3-methyl-2-oxobutanoate + L-glutamate [RHEA:24813]
  L-leucine + 2-oxoglutarate = 4-methyl-2-oxopentanoate + L-glutamate [RHEA:18321]
  L-isoleucine + 2-oxoglutarate = (S)-3-methyl-2-oxopentanoate + L-glutamate [RHEA:24801]
